Path2Models BMID000000140833: Cutin, suberine and wax biosynthesis
Organism: Populus trichocarpa
11 reactions and 20 genes.
The model assigns no subsystems; reactions are grouped by the KEGG pathway of their KEGG reaction, so a group may be only a fragment of its pathway. Arrows are two-way because the pipeline did not curate directions.

1. R09448, EC 1.1.-.-
   16-hydroxypalmitate ⇌ 16-oxo-palmitate  (intracellular)
   Genes: POPTR_827575

2. R09455, EC 1.1.-.-
   18-hydroxyoleate ⇌ 18-oxo-oleate  (intracellular)
   Genes: POPTR_827575

3. R09456, EC 1.1.-.-
   22-oxo-docosanoate ⇌ 22-hydroxydocosanoate  (intracellular)
   Genes: POPTR_827575

4. docosanoate,NADPH:oxygen oxidoreductase (22-hydroxylating), EC 1.14.-.-, 1.14.13.-
   H2O + 2 NADP(+) + 22-hydroxydocosanoate ⇌ dioxygen + 2 NADPH + behenate  (intracellular)
   Genes: POPTR_562811 or POPTR_572270 or POPTR_757526 or POPTR_797642

5. oleate,NADPH:oxygen oxidoreductase (18-hydroxylating), EC 1.14.-.-, 1.14.13.-
   H2O + 2 NADP(+) + 18-hydroxyoleate ⇌ oleate + dioxygen + 2 NADPH  (intracellular)
   Genes: POPTR_797642 or POPTR_562811 or POPTR_572270 or POPTR_757526

6. cis-9,10-epoxystearate,NADPH:oxygen oxidoreductase (18-hydroxylating), EC 1.14.-.-, 1.14.13.-
   H2O + NADP(+) + 9,10-epoxy-18-hydroxystearate ⇌ H(+) + dioxygen + 9,10-epoxystearate + NADPH  (intracellular)
   Genes: POPTR_588365

7. 9,10-dihydroxystearate,NADPH:oxygen oxidoreductase (18-hydroxylating), EC 1.14.-.-, 1.14.13.-
   H2O + NADP(+) + 9,10,18-trihydroxystearate ⇌ H(+) + (9R,10S)-dihydroxystearate + dioxygen + NADPH  (intracellular)
   Genes: POPTR_588365

8. Hexadecanoic acid:fatty acid omega-hydroxylase, EC 1.14.-.-, 1.14.13.-
   H2O + 16-hydroxypalmitate + NADP(+) ⇌ H(+) + palmitate + dioxygen + NADPH  (intracellular)
   Genes: POPTR_572270 or POPTR_757526 or POPTR_562811 or POPTR_797642

9. feruloyl-CoA:16-hydroxypalmitate feruloyltransferase, EC 2.3.1.188
   16-hydroxypalmitate + feruloyl-CoA ⇌ CoA + 16-feruloyloxypalmitate  (intracellular)
   Genes: POPTR_174595 or POPTR_666711 or POPTR_797957

10. long-chain-primary-alcohol:NADP+ oxidoreductase (CoA-acylating), EC 1.2.1.-
   2 H(+) + acyl-CoA + 2 NADPH ⇌ CoA + 2 NADP(+) + a primary alcohol  (intracellular)
   Genes: POPTR_196461 or POPTR_576417 or POPTR_593665 or POPTR_649125 or POPTR_767177 or POPTR_776984 or POPTR_836660 or POPTR_858372 or POPTR_866086 or POPTR_938362

11. aldehyde decarbonylase, EC 4.1.99.5
   carbon monoxide(1+) + A ⇌ Long-chain aldehyde  (intracellular)
   Genes: POPTR_732680